One subsystem of Frankia sp. Ccl3 SEED model (ModelSEED/ProjectNotebooks), a genome-scale metabolic model of Frankia sp.: 3 reactions and 3 genes.

reaction | equation | compartment | EC | gene rule | PMID
Glycerol:NAD+ oxidoreductase | NAD + Glycerol ⇌ NADH + H+ + D-Glyceraldehyde | cytosol | 1.1.1.1 | peg.2908 | -
D-Glyceraldehyde:NAD+ oxidoreductase | H2O + NAD + D-Glyceraldehyde ⇌ NADH + 2 H+ + Glycerate | cytosol | 1.2.1.3 | peg.2907 | -
ATP:(R)-glycerate 3-phosphotransferase | ATP + Glycerate ⇌ ADP + 3-Phosphoglycerate | cytosol | 2.7.1.31 | peg.4408 | -

Subsystem: Glycerolipid and Glycerophospholipid Metabolism in Bacteria